A KEGG organism pathway
Organism: Brevundimonas staleyi (Prokaryotes > Bacteria > Alphaproteobacteria > Brevundimonas)
Genes are placed on KEGG's reference pathway by orthology. The organism may not use every step.

## Reactions
- 2,5-Dichloro-carboxymethylenebut-2-en-4-olide => 2,5-Dichloro-4-oxohex-2-enedioate. 2,5-Dichloro-carboxymethylenebut-2-en-4-olide + H2O <=> 2,5-Dichloro-4-oxohex-2-enedioate (R06835, EC 3.1.1.45). Catalysed by carboxymethylenebutenolidase: ACETK8_02295.
- cis-2-Chloro-4-carboxymethylenebut-2-en-1,4-olide => 2-Chloromaleylacetate. cis-2-Chloro-4-carboxymethylenebut-2-en-1,4-olide + H2O <=> 2-Chloromaleylacetate (R05511, EC 3.1.1.45). Catalysed by carboxymethylenebutenolidase: ACETK8_02295.
- trans-4-Carboxymethylenebut-2-en-4-olide => 2-Maleylacetate. trans-4-Carboxymethylenebut-2-en-4-olide + H2O <=> 2-Maleylacetate (R06838, EC 3.1.1.45). Catalysed by carboxymethylenebutenolidase: ACETK8_02295.
- cis-4-Carboxymethylenebut-2-en-4-olide => 2-Maleylacetate. cis-4-Carboxymethylenebut-2-en-4-olide + H2O <=> 2-Maleylacetate (R03893, EC 3.1.1.45). Catalysed by carboxymethylenebutenolidase: ACETK8_02295.
- Protoanemonin => cis-Acetylacrylate. Protoanemonin + H2O <=> cis-Acetylacrylate (R05510, EC 3.1.1.45). Catalysed by carboxymethylenebutenolidase: ACETK8_02295.
- 2,3,5-Trichlorodienelactone => 2,3,5-Trichloromaleylacetate. 2,3,5-Trichlorodienelactone + H2O <=> 2,3,5-Trichloromaleylacetate (R09136, EC 3.1.1.45). Catalysed by carboxymethylenebutenolidase: ACETK8_02295.

The pathway described above: Chlorocyclohexane and chlorobenzene degradation - Brevundimonas staleyi
KEGG pathway bsta00361
Class: Metabolism > Xenobiotics biodegradation and metabolism
